Pathway: Base excision repair - Paragemmobacter aquarius
KEGG pathway geh03410
Organism: Paragemmobacter aquarius (Prokaryotes > Bacteria > Alphaproteobacteria > Paragemmobacter)
Derived from the reference map by orthology, which does not show that the pathway is active here.
Class: Genetic Information Processing > Replication and repair

Base excision repair (BER) is the predominant DNA damage repair pathway for the processing of small base lesions, derived from oxidation and alkylation damages. BER is normally defined as DNA repair initiated by lesion-specific DNA glycosylases and completed by either of the two sub-pathways: short-patch BER where only one nucleotide is replaced and long-patch BER where 2-13 nucleotides are replaced. Each sub-pathway of BER relies on the formation of protein complexes that assemble at the site of the DNA lesion and facilitate repair in a coordinated fashion. This process of complex formation appears to provide an increase in specificity and efficiency to the BER pathway, thereby facilitating the maintenance of genome integrity by preventing the accumulation of highly toxic repair intermediates.

## Genes
- nth (HYN69_02575): endonuclease III [K10773; EC 3.2.2.-, 4.2.99.18]
- HYN69_00155: A/G-specific adenine glycosylase [K03575; EC 3.2.2.31]
- HYN69_17900: DNA-formamidopyrimidine glycosylase [K10563; EC 3.2.2.23, 4.2.99.18]
- HYN69_08040: 3-methyladenine DNA glycosylase [K01247; EC 3.2.2.21]
- HYN69_16075: DNA-3-methyladenine glycosylase I [K01246; EC 3.2.2.20]
- HYN69_02630: uracil-DNA glycosylase [K21929; EC 3.2.2.27]
- HYN69_16600: exodeoxyribonuclease III [K01142; EC 3.1.11.2]
- xth (HYN69_09210): exodeoxyribonuclease III [K01142; EC 3.1.11.2]
- recJ (HYN69_04150): single-stranded-DNA-specific exonuclease RecJ [K07462; EC 3.1.-.-]
